Methylerythritol phosphate pathway

Organism: Citrus clementina
Source: Plant Reactome R-CCL-1119464; GO: isopentenyl diphosphate biosynthetic process, methylerythritol phosphate pathway (GO:0019288)

Inferred computationally, by protein orthology, from the curated rice pathway; names of forms and residue numbers follow that pathway's proteins.

Parent pathway: Cofactor biosyntheses

Steps, following the curated links (steps without a link are placed after those that make their inputs):

(1) 1-deoxy-D-xylulose-5-phosphate synthase
GA3P + PYR => 1-deoxy-D-xylulose 5-phosphate + CO2
Location: plastid stroma
Catalysed by: 1-deoxy-D-xylulose-5-phosphate synthase, 1-deoxy-D-xylulose-5-phosphate synthase activity (EC 2.2.1.7)
Where:
  GA3P = D-glyceraldehyde 3-phosphate(2-)
  PYR = pyruvate
  1-deoxy-D-xylulose-5-phosphate synthase = any of LOC18032353, LOC18054945

(2) 2-C-methyl-D-erythritol-4-phosphate+NADP+->1-deoxy-D-xylulose 5-phosphate+NADPH
1-deoxy-D-xylulose 5-phosphate + NADPH => 2-C-methyl-D-erythritol-4-phosphate + NADP+
Location: plastid stroma
Catalysed by: Homologues of 1-deoxy-D-xylulose 5-phosphate reductoisomerase (LOC_OS01G01710.1), 1-deoxy-D-xylulose-5-phosphate reductoisomerase activity (EC 1.1.1.267)
Where:
  2-C-methyl-D-erythritol-4-phosphate = 2-C-methyl-D-erythritol 4-(dihydrogen phosphate)
  Homologues of 1-deoxy-D-xylulose 5-phosphate reductoisomerase (LOC_OS01G01710.1) = any of CICLE_v10020004mg, LOC18047371
Follows, from another pathway: 1-deoxy-D-xylulose-5-phosphate synthase (in Pyridoxal 5'-phosphate biosynthesis)
Next: step 3

(3) 2-C-methyl-D-erythritol 4-phosphate cytidylyltransferase
2-C-methyl-D-erythritol-4-phosphate + CTP => 4-(cytidine 5'-diphospho)-2-C-methyl-D-erythritol + PPi
Location: plastid stroma
Catalysed by: LOC18041083, 2-C-methyl-D-erythritol 4-phosphate cytidylyltransferase activity (EC 2.7.7.60)
Where:
  4-(cytidine 5'-diphospho)-2-C-methyl-D-erythritol = 4-CDP-2-C-methyl-D-erythritol
Next: step 4

(4) 4-(cytidine 5'-diphospho)-2-C-methyl-D-erythritol kinase
4-(cytidine 5'-diphospho)-2-C-methyl-D-erythritol + ATP => 2-phospho-4-(cytidine 5'-diphospho)-2-C-methyl-D-erythritol + ADP
Location: plastid stroma
Catalysed by: LOC18051485, 4-(cytidine 5'-diphospho)-2-C-methyl-D-erythritol kinase activity (EC 2.7.1.148)
Where:
  2-phospho-4-(cytidine 5'-diphospho)-2-C-methyl-D-erythritol = 4-CDP-2-C-methyl-D-erythritol 2-phosphate
Next: step 5

(5) 2-C-methyl-D-erythritol 2,4-cyclodiphosphate synthase
2-phospho-4-(cytidine 5'-diphospho)-2-C-methyl-D-erythritol => 2-C-methyl-D-erythritol-2,4-cyclodiphosphate + cytidine 5'-monophosphate
Location: plastid stroma
Catalysed by: 2-C-methyl-D-erythritol 2,4-cyclodiphosphate synthase., 2-C-methyl-D-erythritol 2,4-cyclodiphosphate synthase activity (EC 4.6.1.12)
Where:
  2-C-methyl-D-erythritol-2,4-cyclodiphosphate = 2-C-methyl-D-erythritol 2,4-cyclic diphosphate
  2-C-methyl-D-erythritol 2,4-cyclodiphosphate synthase. = any of LOC18046435, Homologues of eukaryotic aspartyl protease domain containing protein (LOC_OS07G40260.1)
  Homologues of eukaryotic aspartyl protease domain containing protein (LOC_OS07G40260.1) = any of LOC18035907, LOC18042339
Next: step 6

(6) 1-hydroxy-2-methyl-2-(E)-butenyl 4-diphosphate+H2O+a protein disulfide->2-C-methyl-D-erythritol-2,4-cyclodiphosphate+a protein dithiol
2-C-methyl-D-erythritol-2,4-cyclodiphosphate + a protein dithiol => 1-hydroxy-2-methyl-2-(E)-butenyl 4-diphosphate + a protein disulfide + H2O
Location: plastid stroma
Catalysed by: LOC18034663, oxidoreductase activity, acting on CH or CH2 groups, disulfide as acceptor (EC 1.17.4)
Where:
  a protein dithiol = protein dithiol
  1-hydroxy-2-methyl-2-(E)-butenyl 4-diphosphate = (2E)-4-hydroxy-3-methylbut-2-en-1-yl diphosphate
  a protein disulfide = protein disulfide

(7) 1-hydroxy-2-methyl-2-(E)-butenyl 4-diphosphate+NAD(P)H+H+->delta3-isopentenyl-PP+NAD(P)++H2O
1-hydroxy-2-methyl-2-(E)-butenyl 4-diphosphate + NAD(P)H + H+ => IPPP + H2O + NAD(P)+
Location: plastid stroma
Catalysed by: Homologues of 4-hydroxy-3-methylbut-2-enyl diphosphate reductase (LOC_OS03G52170.1), 4-hydroxy-3-methylbut-2-enyl diphosphate reductase activity (EC 1.17.7.4)
Where:
  NAD(P)H = any of NADH, NADPH
  IPPP = isopentenyl diphosphate(3-)
  NAD(P)+ = any of NAD+, NADP+
  Homologues of 4-hydroxy-3-methylbut-2-enyl diphosphate reductase (LOC_OS03G52170.1) = any of LOC18034359, LOC18034296, LOC18033729, LOC18035222
Next: step 8
Leads on, in another pathway, to: isopentenyl-diphosphate delta-isomerase (in Mevalonate pathway)

(8) Isopentenyl-diphosphate delta-isomerase
IPPP => DMAPP
Location: plastid stroma
Where:
  DMAPP = prenyl diphosphate
Follows, from another pathway: diphosphomevalonate decarboxylase (in Mevalonate pathway)

(9) 1-hydroxy-2-methyl-2-(E)-butenyl 4-diphosphate+NAD(P)H+H+->dimethylallyl-PP+NAD(P)++H2O
1-hydroxy-2-methyl-2-(E)-butenyl 4-diphosphate + NAD(P)H + H+ => DMAPP + NAD(P)+ + H2O
Location: plastid stroma
Catalysed by: Homologues of 4-hydroxy-3-methylbut-2-enyl diphosphate reductase (LOC_OS03G52170.1), 4-hydroxy-3-methylbut-2-enyl diphosphate reductase activity (EC 1.17.7.4)

Participating genes (14): CICLE_v10020004mg, LOC18032353, LOC18033729, LOC18034296, LOC18034359, LOC18034663, LOC18035222, LOC18035907, LOC18041083, LOC18042339, LOC18046435, LOC18047371, LOC18051485, LOC18054945